Organism: Oryza alta
Source: MapMan bin assignment (PLAZA 5.0)

Genes assigned to this bin (2):
- GWHGAZTO052931
- GWHGAZTO041602

MapMan bin: Protein modification > phosphorylation > TKL protein kinase superfamily > protein kinase (C-Lectin)
Identifier: 18.4.1.27
Parent bin: Protein modification > phosphorylation > TKL protein kinase superfamily
